Organism: Trueperella bernardiae. Proteins placed by automatic annotation (unreviewed entries).

Sub-pathway: CoA from (R)-pantothenate
Step 1 of 5: pantothenate kinase (EC 2.7.1.33). Genes: coaA (AQZ59_00973, A0A0W1KIU1)
  (R)-pantothenate + ATP = (R)-4'-phosphopantothenate + ADP + H(+) [RHEA:16373]
Step 3 of 5: phosphopantothenoylcysteine decarboxylase (EC 4.1.1.36); phosphopantothenate--cysteine ligase (CTP) (EC 6.3.2.5). Genes: coaBC (AQZ59_00291, A0A0W1KLR3)
  N-[(R)-4-phosphopantothenoyl]-L-cysteine + H(+) = (R)-4'-phosphopantetheine + CO2 [RHEA:16793]
  (R)-4'-phosphopantothenate + L-cysteine + CTP = N-[(R)-4-phosphopantothenoyl]-L-cysteine + CMP + diphosphate + H(+) [RHEA:19397]
Step 4 of 5: pantetheine-phosphate adenylyltransferase (EC 2.7.7.3). Genes: coaD (AQZ59_01181, A0A0W1KJJ5)
  (R)-4'-phosphopantetheine + ATP + H(+) = 3'-dephospho-CoA + diphosphate [RHEA:19801]
Step 5 of 5: dephospho-CoA kinase (EC 2.7.1.24). Genes: coaE (AQZ59_00341, A0A0W1KN27)
  3'-dephospho-CoA + ATP = ADP + CoA + H(+) [RHEA:18245]

Pathway: coenzyme A biosynthesis (cofactor biosynthesis) in Trueperella bernardiae.
